Pathway: Amino sugar and nucleotide sugar metabolism - Pan paniscus (bonobo)
KEGG pathway pps00520
Organism: Pan paniscus (bonobo) (Eukaryotes > Animals > Mammals > Primates)
The steps and any description are KEGG's general ones. This genome's genes are matched to them by orthology.
Class: Metabolism > Glycan biosynthesis and metabolism

## UDP-GlcNAc biosynthesis, eukaryotes, Fru-6P => UDP-GlcNAc (module M00892, complete in this genome)
Step 1: D-Fructose 6-phosphate => D-Glucosamine 6-phosphate. L-Glutamine + D-Fructose 6-phosphate <=> L-Glutamate + D-Glucosamine 6-phosphate (R00768, EC 2.6.1.16). Catalysed by glutamine---fructose-6-phosphate transaminase (isomerizing): GFPT2 (100990871), GFPT1 (100994132).
Step 2: D-Glucosamine 6-phosphate => N-Acetyl-D-glucosamine 6-phosphate. Acetyl-CoA + D-Glucosamine 6-phosphate <=> CoA + N-Acetyl-D-glucosamine 6-phosphate (R02058, EC 2.3.1.4). Catalysed by glucosamine-phosphate N-acetyltransferase: GNPNAT1 (100967769).
Step 3: N-Acetyl-D-glucosamine 6-phosphate <=> N-Acetyl-alpha-D-glucosamine 1-phosphate (R08193, EC 5.4.2.3). Catalysed by phosphoacetylglucosamine mutase: PGM3 (100973170).
Step 4: N-Acetyl-alpha-D-glucosamine 1-phosphate => UDP-N-acetyl-alpha-D-glucosamine. UTP + N-Acetyl-alpha-D-glucosamine 1-phosphate <=> Diphosphate + UDP-N-acetyl-alpha-D-glucosamine (R00416, EC 2.7.7.23). Catalysed by UDP-N-acetylglucosamine/UDP-N-acetylgalactosamine diphosphorylase: UAP1 (100986482), UAP1L1 (100986664).

## UDP-Glc biosynthesis, Glc => UDP-Glc (module M00549, complete in this genome)
Step 1: alpha-D-Glucose => alpha-D-Glucose 6-phosphate. ATP + alpha-D-Glucose <=> ADP + alpha-D-Glucose 6-phosphate (R01786, EC 2.7.1.1, 2.7.1.2). Catalysed by hexokinase: HKDC1 (100969639), HK1 (100969975), HK2 (100983149), HK3 (100990081), 100993163; glucokinase: GCK (100979621).
Step 2: alpha-D-Glucose 6-phosphate <=> D-Glucose 1-phosphate. D-Glucose 1-phosphate <=> alpha-D-Glucose 6-phosphate (R00959, EC 5.4.2.2). Catalysed by phosphoglucomutase: PGM1 (100977295); phosphoglucomutase / phosphopentomutase: PGM2 (100993927).
Step 3: D-Glucose 1-phosphate <=> UDP-glucose. UTP + D-Glucose 1-phosphate <=> Diphosphate + UDP-glucose (R00289, EC 2.7.7.9). Catalysed by UTP--glucose-1-phosphate uridylyltransferase: UGP2 (100980155).

## GDP-Man biosynthesis, Man => GDP-Man (module M01015, complete in this genome)
Step 1: D-Mannose => D-Mannose 6-phosphate. ATP + D-Mannose <=> ADP + D-Mannose 6-phosphate (R01326, EC 2.7.1.1). Catalysed by hexokinase: HKDC1, HK1, HK2, HK3, 100993163.
Step 2: D-Mannose 6-phosphate <=> D-Mannose 1-phosphate (R01818, EC 5.4.2.8). Catalysed by phosphomannomutase: PMM2 (100979756), PMM1 (100987538).
Step 3: D-Mannose 1-phosphate <=> GDP-mannose. GTP + D-Mannose 1-phosphate <=> Diphosphate + GDP-mannose (R00885, EC 2.7.7.13). Catalysed by mannose-1-phosphate guanylyltransferase: GMPPA (100971917), GMPPB (100986111).

## UDP-Gal biosynthesis, Gal => UDP-Gal (module M00554, complete in this genome)
Step 1: alpha-D-Galactose => alpha-D-Galactose 1-phosphate. ATP + alpha-D-Galactose <=> ADP + alpha-D-Galactose 1-phosphate (R01092, EC 2.7.1.6). Catalysed by galactokinase: GALK1 (100987312).
Step 2: alpha-D-Galactose 1-phosphate <=> UDP-alpha-D-galactose. UDP-glucose + alpha-D-Galactose 1-phosphate <=> D-Glucose 1-phosphate + UDP-alpha-D-galactose (R00955, EC 2.7.7.12). Catalysed by UDPglucose--hexose-1-phosphate uridylyltransferase: GALT (130540458).

## GDP-L-Fuc biosynthesis, L-Fuc => GDP-L-Fuc (module M01001, complete in this genome)
Step 1: L-Fucose => L-Fucose 1-phosphate. ATP + L-Fucose <=> ADP + L-Fucose 1-phosphate (R03161, EC 2.7.1.52). Catalysed by fucokinase: FCSK (100981840).
Step 2: L-Fucose 1-phosphate <=> GDP-L-fucose. GTP + L-Fucose 1-phosphate <=> Diphosphate + GDP-L-fucose (R01951, EC 2.7.7.30). Catalysed by fucose-1-phosphate guanylyltransferase: 100990811.

## UDP-Xyl/L-Ara biosynthesis, UDP-Glc => UDP-Xyl => UDP-L-Ala (module M00997, partly present)
Step 1: UDP-glucose => UDP-glucuronate. UDP-glucose + H2O + 2 NAD+ <=> UDP-glucuronate + 2 NADH + 2 H+ (R00286, EC 1.1.1.22). Catalysed by UDPglucose 6-dehydrogenase: UGDH (100976107).
Step 2: UDP-glucuronate => UDP-D-xylose. UDP-glucuronate <=> UDP-D-xylose + CO2 (R01384, EC 4.1.1.35). Catalysed by UDP-glucuronate decarboxylase: UXS1 (100969707).
Step 3: UDP-D-xylose <=> UDP-L-arabinose. Reaction R01473. No gene is listed for this step.

## Further reactions
* N-Acetyl-alpha-D-galactosamine 1-phosphate <=> UDP-N-acetyl-D-galactosamine. UTP + N-Acetyl-alpha-D-galactosamine 1-phosphate <=> Diphosphate + UDP-N-acetyl-D-galactosamine (R10183, EC 2.7.7.83). Catalysed by UDP-N-acetylglucosamine/UDP-N-acetylgalactosamine diphosphorylase: UAP1, UAP1L1.
* N-Acetyl-D-glucosamine => N-Acetyl-D-glucosamine 6-phosphate. ATP + N-Acetyl-D-glucosamine <=> ADP + N-Acetyl-D-glucosamine 6-phosphate (R01201, EC 2.7.1.59). Catalysed by N-acetylglucosamine kinase: NAGK (100984493).
* D-Fructose 6-phosphate <=> D-Mannose 6-phosphate. D-Mannose 6-phosphate <=> D-Fructose 6-phosphate (R00772, EC 5.3.1.8). Catalysed by mannose-6-phosphate isomerase: MPI (100971759).
* UDP-glucose <=> UDP-alpha-D-galactose (R00291, EC 5.1.3.2). Catalysed by UDP-glucose 4-epimerase: GALE (100986058).
* D-Glucosamine 6-phosphate => D-Fructose 6-phosphate. D-Glucosamine 6-phosphate + H2O <=> D-Fructose 6-phosphate + Ammonia (R00765, EC 3.5.99.6). Catalysed by glucosamine-6-phosphate deaminase: GNPDA1 (100975855), GNPDA2 (100992297).
* Chitin => N-Acetyl-D-glucosamine. Chitin + H2O <=> N-Acetyl-D-glucosamine + Chitin (R01206, EC 3.2.1.14). Catalysed by chitinase: CHIA (100977638), CHIT1 (100991992).
* N-Acetyl-D-glucosamine <=> N-Acetyl-D-mannosamine (R01207, EC 5.1.3.8). Catalysed by N-acylglucosamine 2-epimerase: RENBP (100969311).
* N-Acetyl-D-mannosamine => N-Acetyl-D-mannosamine 6-phosphate. ATP + N-Acetyl-D-mannosamine <=> ADP + N-Acetyl-D-mannosamine 6-phosphate (R02705, EC 2.7.1.60). Catalysed by bifunctional UDP-N-acetylglucosamine 2-epimerase / N-acetylmannosamine kinase: GNE (100967642).
* N-Acetyl-D-glucosamine 6-phosphate => D-Glucosamine 6-phosphate. N-Acetyl-D-glucosamine 6-phosphate + H2O <=> D-Glucosamine 6-phosphate + Acetate (R02059, EC 3.5.1.25). Catalysed by N-acetylglucosamine-6-phosphate deacetylase: AMDHD2 (100977834).
* D-Glucosamine => D-Glucosamine 6-phosphate. ATP + D-Glucosamine <=> ADP + D-Glucosamine 6-phosphate (R01961, EC 2.7.1.1). Catalysed by hexokinase: HKDC1, HK1, HK2, HK3, 100993163.
* Chitin => Chitobiose. Chitin + H2O <=> Chitobiose + Chitin (R02334, EC 3.2.1.14). Catalysed by chitinase: CHIA, CHIT1.
* Chitobiose => N-Acetyl-D-glucosamine. Chitobiose + H2O <=> 2 N-Acetyl-D-glucosamine (R00022, EC 3.2.1.52). Catalysed by hexosaminidase: HEXB (100993177).
* alpha-D-Glucose 6-phosphate <=> beta-D-Fructose 6-phosphate (R02740, EC 5.3.1.9). Catalysed by glucose-6-phosphate isomerase: GPI (100983300).
* alpha-D-Glucose 6-phosphate <=> D-Fructose 6-phosphate (R13199, EC 5.3.1.9). Catalysed by glucose-6-phosphate isomerase: GPI.
* D-Fructose => D-Fructose 6-phosphate. ATP + D-Fructose <=> ADP + D-Fructose 6-phosphate (R00760, EC 2.7.1.1). Catalysed by hexokinase: HKDC1, HK1, HK2, HK3, 100993163.
* N-Acetyl-D-galactosamine => N-Acetyl-alpha-D-galactosamine 1-phosphate. N-Acetyl-D-galactosamine + ATP <=> N-Acetyl-alpha-D-galactosamine 1-phosphate + ADP (R08967, EC 2.7.1.157). Catalysed by N-acetylgalactosamine kinase: GALK2 (100993695).

## Modules complete in this genome
* UDP-Glc biosynthesis, Glc => UDP-Glc (M00549)
* UDP-Gal biosynthesis, Gal => UDP-Gal (M00554)
* UDP-GlcNAc biosynthesis, eukaryotes, Fru-6P => UDP-GlcNAc (M00892)
* UDP-GlcNAc biosynthesis, GlcNAc => UDP-GlcNAc (M01003)
* GDP-Man biosynthesis, Man => GDP-Man (M01015)
* GDP-L-Fuc biosynthesis, L-Fuc => GDP-L-Fuc (M01001)
* GDP-Man biosynthesis, Fru-6P => GDP-Man (M01000)
